Tricarboxylic acid cycle in Granulicella sibirica

Class: Carbohydrate metabolism. Proteins placed by automatic annotation (unreviewed entries).

Sub-pathway: (S)-malate from fumarate
Step 1 of 1: fumarate hydratase (EC 4.2.1.2). Genes: fumC (GRAN_1440, A0A4Q0T668)
  (S)-malate = fumarate + H2O [RHEA:12460]

Sub-pathway: oxaloacetate from (S)-malate (quinone route)
Step 1 of 1: malate dehydrogenase (quinone) (EC 1.1.5.4). Genes: mqo (GRAN_1429, A0A4Q0T7X3)
  (S)-malate + a quinone = a quinol + oxaloacetate [RHEA:46012]

Sub-pathway: isocitrate from oxaloacetate
Step 1 of 2: citrate synthase (unknown stereospecificity) (EC 2.3.3.16); citrate (Si)-synthase (EC 2.3.3.1). Genes: GRAN_0745 (A0A4Q0T1C8)
  oxaloacetate + acetyl-CoA + H2O = citrate + CoA + H(+) [RHEA:16845]
Step 2 of 2: aconitate hydratase (EC 4.2.1.3). Genes: GRAN_1958 (A0A4Q0T8Z7)
  citrate = D-threo-isocitrate [RHEA:10336]

Sub-pathway: succinate from succinyl-CoA (ligase route)
Step 1 of 1: succinate--CoA ligase (ADP-forming) (EC 6.2.1.5); succinate--CoA ligase (GDP-forming) (EC 6.2.1.4). Genes: sucC (GRAN_3951, A0A4Q0SVM3), sucD (GRAN_3952, A0A4Q0SYY7)
  succinate + ATP + CoA = succinyl-CoA + ADP + phosphate [RHEA:17661]
  GTP + succinate + CoA = succinyl-CoA + GDP + phosphate [RHEA:22120]
